Organism: Mus musculus (translated from human by orthology)

Regulation collected from pathway and interaction resources:
1. Foxp3 (Forkhead box protein P3) regulates transcription of [this gene product] [HTRIdb; PMID 20554955]
2. Binding partners, no direction known: Dyrk1a [HINT, IntAct; PMID 33961781, 35914814, 36950384]; Nck2 [HuRI, IntAct; PMID 25416956, 32296183]; Ywhag [HINT, IntAct, SPIKE; PMID 33961781, 35271311, 36931259, 20936779, 25416956]; Ywhaz [HINT, SPIKE; PMID 33961781, 35271311, 36931259, 20936779]

Target: Fam53c
Identifier: Q8BXQ8
Protein name: Protein FAM53C